Organism: Davidia involucrata
Source: MapMan bin assignment (PLAZA 5.0)

Genes assigned to this bin (2):
- Dinv28337
- Dinv35306

MapMan bin: Coenzyme metabolism > tetrahydrofolate metabolism > dihydrofolate synthetase
Identifier: 7.5.4
Parent bin: Coenzyme metabolism > tetrahydrofolate metabolism
